# Amino acid metabolism > biosynthesis

Organism: Setaria italica
Source: MapMan bin assignment (PLAZA 5.0)

Amino acid metabolism > biosynthesis > glutamate family (36):
- Seita.9G167800
- Seita.9G065600
- Seita.5G450800
- Seita.5G205900
- Seita.9G113300
- Seita.5G381100
- Seita.9G189100
- Seita.5G041800
- Seita.1G288900
- Seita.5G054400
- Seita.1G292000
- Seita.3G050100
- Seita.2G371200
- Seita.1G295600
- Seita.9G476700
- Seita.9G431200
- Seita.3G090300
- Seita.1G279200
- Seita.3G375200
- Seita.7G113800
- Seita.1G291100
- Seita.9G157700
- Seita.9G464600
- Seita.1G259400
- Seita.7G238800
- Seita.2G250400
- Seita.6G177000
- Seita.9G550200
- Seita.3G220500
- Seita.7G188800
- Seita.9G449900
- Seita.7G115400
- Seita.5G302000
- Seita.9G353500
- Seita.4G038300
- Seita.3G249800

Amino acid metabolism > biosynthesis > aspartate family (58):
- Seita.1G147500
- Seita.1G169700
- Seita.1G227600
- Seita.1G378900
- Seita.2G109200
- Seita.2G165800
- Seita.2G331400
- Seita.2G390500
- Seita.3G032300
- Seita.3G035500
- Seita.3G070800
- Seita.3G138300
- Seita.3G159300
- Seita.3G244300
- Seita.3G331200
- Seita.3G375100
- Seita.3G382700
- Seita.4G008300
- Seita.4G055800
- Seita.4G086100
- Seita.4G159800
- Seita.4G190200
- Seita.5G065700
- Seita.5G246700
- Seita.5G280800
- Seita.5G336100
- Seita.5G438200
- Seita.6G117900
- Seita.6G202400
- Seita.6G250100
- Seita.7G053300
- Seita.7G196500
- Seita.7G207200
- Seita.7G264800
- Seita.8G075800
- Seita.8G094900
- Seita.8G121300
- Seita.9G010200
- Seita.9G082600
- Seita.9G151200
- Seita.9G175000
- Seita.9G191400
- Seita.9G248200
- Seita.9G255100
- Seita.9G255300
- Seita.9G267000
- Seita.9G333300
- Seita.9G388700
- Seita.9G423200
- Seita.9G435700
- Seita.9G440900
- Seita.9G471300
- Seita.9G481900
- Seita.9G487400
- Seita.9G520800
- Seita.9G532000
- Seita.9G575100
- Seita.9G575700

Amino acid metabolism > biosynthesis > pyruvate family (19):
Seita.2G390600, Seita.9G251000, Seita.9G575700, Seita.9G575100, Seita.5G246700, Seita.7G196500, Seita.3G138300, Seita.9G481900, Seita.1G169700, Seita.1G227600, Seita.8G075800, Seita.1G103500, Seita.6G250100, Seita.7G317500, Seita.9G333300, Seita.9G251100, Seita.8G026900, Seita.3G006600, Seita.1G257700

Amino acid metabolism > biosynthesis > serine family (16):
Seita.3G167400 Seita.3G305500 Seita.3G357500 Seita.3G397200 Seita.4G192100 Seita.5G025900 Seita.5G064500 Seita.5G300000 Seita.5G398800 Seita.6G167400 Seita.7G265100 Seita.8G115500 Seita.8G202200 Seita.9G505400 Seita.9G534400 Seita.9G550300

Amino acid metabolism > biosynthesis > shikimate family (46):
- Seita.1G009100
- Seita.1G062500
- Seita.1G320400
- Seita.2G057700
- Seita.2G109500
- Seita.2G131800
- Seita.2G151900
- Seita.2G194700
- Seita.2G290400
- Seita.2G329300
- Seita.2G394800
- Seita.2G443900
- Seita.3G231000
- Seita.3G330300
- Seita.3G346200
- Seita.3G346300
- Seita.4G023200
- Seita.4G096300
- Seita.4G162800
- Seita.4G174900
- Seita.4G275100
- Seita.4G275200
- Seita.5G172300
- Seita.5G328800
- Seita.6G072900
- Seita.6G110500
- Seita.6G146100
- Seita.6G163700
- Seita.6G188600
- Seita.7G087700
- Seita.7G126900
- Seita.7G129900
- Seita.7G257600
- Seita.9G028000
- Seita.9G054900
- Seita.9G055000
- Seita.9G055100
- Seita.9G055400
- Seita.9G115400
- Seita.9G318300
- Seita.9G348400
- Seita.9G379300
- Seita.9G444000
- Seita.9G456500
- Seita.9G466000
- Seita.9G558400

Identifier: 4.1
Parent bin: Amino acid metabolism
Child terms with annotated genes: Amino acid metabolism > biosynthesis > glutamate family (36); Amino acid metabolism > biosynthesis > aspartate family (58); Amino acid metabolism > biosynthesis > pyruvate family (19); Amino acid metabolism > biosynthesis > serine family (16); Amino acid metabolism > biosynthesis > shikimate family (46)
